Organism: Methylogaea oryzae E10, genome GCF_019669985.1 (Gammaproteobacteria); 5 of 5 orthologous groups of one pathway present.

- GcvP1, Glycine cleavage system protein P (pyridoxal-binding), N-terminal domain (COG0403; EC 1.4.4.2): K5607_RS08700 (WP_221048820.1, 454 aa)
  N(6)-[(R)-lipoyl]-L-lysyl-[glycine-cleavage complex H protein] + glycine + H(+) = N(6)-[(R)-S(8)-aminomethyldihydrolipoyl]-L-lysyl-[glycine-cleavage complex H protein] + CO2
- GcvP2, Glycine cleavage system protein P (pyridoxal-binding), C-terminal domain (COG1003; EC 1.4.4.2): K5607_RS08705 (WP_221048821.1, 483 aa)
  N(6)-[(R)-lipoyl]-L-lysyl-[glycine-cleavage complex H protein] + glycine + H(+) = N(6)-[(R)-S(8)-aminomethyldihydrolipoyl]-L-lysyl-[glycine-cleavage complex H protein] + CO2
- GcvT, Glycine cleavage system protein T (aminomethyltransferase) (COG0404; EC 2.1.2.10): K5607_RS08695 (WP_054774395.1, 365 aa)
  N(6)-[(R)-S(8)-aminomethyldihydrolipoyl]-L-lysyl-[protein] + (6S)-5,6,7,8-tetrahydrofolate = N(6)-[(R)-dihydrolipoyl]-L-lysyl-[protein] + (6R)-5,10-methylene-5,6,7,8-tetrahydrofolate + NH4(+)
- GcvH, Glycine cleavage system protein H (lipoate-binding) (COG0509): K5607_RS03820 (WP_054774038.1, 126 aa)
- Lpd, Dihydrolipoyl dehydrogenase (COG1249; EC 1.8.1.4): K5607_RS03375 (WP_054774461.1, 472 aa)
  N(6)-[(R)-dihydrolipoyl]-L-lysyl-[protein] + NAD(+) = N(6)-[(R)-lipoyl]-L-lysyl-[protein] + NADH + H(+)

Pathway or system: Glycine cleavage.
